Pathway: Polycomb repressive complex - Scyliorhinus torazame (cloudy catshark)
KEGG pathway stoz03083
Organism: Scyliorhinus torazame (cloudy catshark) (Eukaryotes > Animals > other Vertebrates > Cartilaginous fishes)
The steps and any description are KEGG's general ones. This genome's genes are matched to them by orthology.
Only part of this genome's gene assignments is listed here.
Class: Genetic Information Processing > Chromosome

## Genes
* csnk2b (140390573): casein kinase II subunit beta [K03115]
* max (140396703): Max protein [K04453]
* 140410797: histone deacetylase 1/2 [K06067; EC 3.5.1.98]
* hdac1 (140411156): histone deacetylase 1/2 [K06067; EC 3.5.1.98]
* ube2d1b (140393008): ubiquitin-conjugating enzyme E2 D [K06689; EC 2.3.2.23]
* 140396796: ubiquitin-conjugating enzyme E2 D [K06689; EC 2.3.2.23]
* 140408250: ubiquitin-conjugating enzyme E2 D [K06689; EC 2.3.2.23]
* ube2d2 (140426932): ubiquitin-conjugating enzyme E2 D [K06689; EC 2.3.2.23]
* yy1a (140402914): transcription factor YY [K09201]
* 140421098: protein O-GlcNAc transferase [K09667; EC 2.4.1.255]
* 140390239: E3 ubiquitin-protein ligase RNF1/2 [K10695; EC 2.3.2.27]
* rnf2 (140426461): E3 ubiquitin-protein ligase RNF1/2 [K10695; EC 2.3.2.27]
* ezh2 (140425034): [histone H3]-lysine27 N-trimethyltransferase EZH2 [K11430; EC 2.1.1.356]
* eed (140391724): polycomb protein EED [K11462]
* rybpb (140388306): RING1 and YY1-binding protein [K11469]
* pcgf5b (140393057): polycomb group RING finger protein 5 [K11489]
* dcaf7 (140398344): DDB1- and CUL4-associated factor 7 [K11805]
* usp7 (140394436): ubiquitin carboxyl-terminal hydrolase 7 [K11838; EC 3.4.19.12]
* wdr5 (140399366): COMPASS component SWD3 [K14963]
